# CASEIN_KINASE_II_FAMILY_PPC:4.5.3

Organism: Gossypium arboreum
Source: PlantGSEA

PPC:4.5.3 Casein Kinase II Family

Genes (7):
- Cotton_A_09757
- Cotton_A_09758
- Cotton_A_09759
- Cotton_A_16833
- Cotton_A_26933
- Cotton_A_30154
- Cotton_A_34331
